9 > 4 > 2
Solanum tuberosum, MapMan bin assignment (Mercator4 v7, UniTato)

Identifier: 9.4.2
Parent bin: Redox homeostasis > ascorbate-based redox regulation

Genes assigned to this bin (2):
- Soltu.DM.02G023580
- Soltu.DM.01G051050
